Sesquiterpenoid and triterpenoid biosynthesis - Oceanobacillus iheyensis
KEGG pathway oih00909
Organism: Oceanobacillus iheyensis (Prokaryotes > Bacteria > Bacilli > Oceanobacillus)
The steps and any description are KEGG's general ones. This genome's genes are matched to them by orthology.
Class: Metabolism > Metabolism of terpenoids and polyketides

Reactions:
trans,trans-Farnesyl diphosphate => Presqualene diphosphate. 2 trans,trans-Farnesyl diphosphate <=> Diphosphate + Presqualene diphosphate (R00702, EC 2.5.1.21). Catalysed by farnesyl-diphosphate farnesyltransferase: OB0469.
Presqualene diphosphate => Squalene. Presqualene diphosphate + NADPH + H+ <=> Diphosphate + Squalene + NADP+ (R02872, EC 2.5.1.21). Catalysed by farnesyl-diphosphate farnesyltransferase: OB0469.
